Pathway: Insect hormone biosynthesis - Microtus oregoni (creeping vole)
KEGG pathway morg00981
Organism: Microtus oregoni (creeping vole) (Eukaryotes > Animals > Mammals > Rodents)
The steps and any description are KEGG's general ones. This genome's genes are matched to them by orthology.
Class: Metabolism > Metabolism of terpenoids and polyketides

Reactions
  2-trans,6-trans-Farnesal => Farnesoic acid. 2-trans,6-trans-Farnesal + NAD+ + H2O <=> Farnesoic acid + NADH + H+ (R08146, EC 1.2.1.3). Catalysed by aldehyde dehydrogenase (NAD+): Aldh2 (121446413), Aldh3a2 (121456717), Aldh1b1 (121458337).
